Protein sumoylation in Paraphoma chrysanthemicola

Class: Protein modification. Proteins placed by automatic annotation (unreviewed entries).

Other members. Genes: FB567DRAFT_189596 (A0A8K0QXR4), FB567DRAFT_495107 (A0A8K0R7I3), FB567DRAFT_48571 (A0A8K0W4V3)
